Disease: infantile myofibromatosis 2
Species: Mus musculus
Database: Rat Genome Database disease ontology annotations
Description: An infantile myofibromatosis that has material basis in heterozygous mutation in the NOTCH3 gene on chromosome 19p13.
Identifier: DOID:0070667
Synonyms: IMF2
Parent terms: is a autosomal dominant disease; is a infantile myofibromatosis
Evidence codes: ISO sequence orthology

Genes annotated directly (1):
- Notch3 (notch 3): ISO from OMIM; ISO from ClinVar PMID:15995828
